# Nutrient uptake

Organism: Lupinus albus
Source: MapMan bin assignment (PLAZA 5.0)

Nutrient uptake > nitrogen assimilation (71):
Lalb_Chr21g0313321, Lalb_Chr16g0378251, Lalb_Chr15g0087281, Lalb_Chr05g0213241, Lalb_Chr08g0236821, Lalb_Chr02g0157111, Lalb_Chr18g0047401, Lalb_Chr03g0027601, Lalb_Chr16g0378261, Lalb_Chr08g0242791, Lalb_Chr17g0346051, Lalb_Chr19g0134861, Lalb_Chr14g0364481, Lalb_Chr08g0241671, Lalb_Chr16g0386431, Lalb_Chr05g0226651, Lalb_Chr05g0214221, Lalb_Chr22g0359181, Lalb_Chr19g0140451, Lalb_Chr09g0323081, Lalb_Chr01g0006031, Lalb_Chr04g0263101, Lalb_Chr09g0333721, Lalb_Chr05g0226631, Lalb_Chr05g0225611,
Lalb_Chr11g0066781, Lalb_Chr07g0190711, Lalb_Chr24g0398111, Lalb_Chr13g0298151, Lalb_Chr22g0357391, Lalb_Chr03g0040381, Lalb_Chr07g0182341, Lalb_Chr11g0064721, Lalb_Chr20g0118321, Lalb_Chr13g0290601, Lalb_Chr02g0151731, Lalb_Chr05g0213221, Lalb_Chr09g0324161, Lalb_Chr16g0389451, Lalb_Chr11g0064401, Lalb_Chr05g0219191, Lalb_Chr18g0053521, Lalb_Chr10g0099821, Lalb_Chr05g0228311, Lalb_Chr05g0213231, Lalb_Chr17g0341931, Lalb_Chr08g0235961, Lalb_Chr16g0378431, Lalb_Chr09g0329791, Lalb_Chr16g0388291,
Lalb_Chr04g0259731, Lalb_Chr16g0380461, Lalb_Chr14g0368851, Lalb_Chr21g0306711, Lalb_Chr15g0084961, Lalb_Chr07g0183011, Lalb_Chr11g0062531, Lalb_Chr02g0141111, Lalb_Chr09g0333711, Lalb_Chr11g0064391, Lalb_Chr22g0353451, Lalb_Chr22g0361431, Lalb_Chr23g0269501, Lalb_Chr08g0240351, Lalb_Chr05g0215191, Lalb_Chr16g0378441, Lalb_Chr02g0143131, Lalb_Chr20g0116951, Lalb_Chr21g0306721, Lalb_Chr09g0325071, Lalb_Chr05g0226641

Nutrient uptake > sulfur assimilation (16):
Lalb_Chr01g0001011 Lalb_Chr02g0140761 Lalb_Chr02g0158641 Lalb_Chr03g0024461 Lalb_Chr05g0225881 Lalb_Chr06g0160791 Lalb_Chr09g0323591 Lalb_Chr14g0363371 Lalb_Chr14g0364501 Lalb_Chr14g0364511 Lalb_Chr15g0087651 Lalb_Chr16g0376291 Lalb_Chr18g0056421 Lalb_Chr20g0118721 Lalb_Chr21g0317451 Lalb_Chr21g0318121

Nutrient uptake > phosphorus assimilation (47):
Lalb_Chr21g0312321, Lalb_Chr06g0170661, Lalb_Chr12g0207881, Lalb_Chr10g0099621, Lalb_Chr04g0259111, Lalb_Chr15g0078541, Lalb_Chr16g0385711, Lalb_Chr02g0152391, Lalb_Chr25g0289981, Lalb_Chr03g0037331, Lalb_Chr21g0312171, Lalb_Chr17g0341811, Lalb_Chr02g0143451, Lalb_Chr04g0255151, Lalb_Chr02g0150461, Lalb_Chr22g0361501, Lalb_Chr06g0170071, Lalb_Chr20g0121891, Lalb_Chr05g0229141, Lalb_Chr21g0306821, Lalb_Chr05g0219741, Lalb_Chr01g0019671, Lalb_Chr21g0313831, Lalb_Chr02g0149041, Lalb_Chr06g0169211,
Lalb_Chr07g0190281, Lalb_Chr02g0159251, Lalb_Chr08g0234761, Lalb_Chr04g0262121, Lalb_Chr02g0152691, Lalb_Chr06g0168241, Lalb_Chr06g0169221, Lalb_Chr09g0328731, Lalb_Chr06g0163451, Lalb_Chr02g0151201, Lalb_Chr11g0072161, Lalb_Chr20g0113691, Lalb_Chr21g0306951, Lalb_Chr16g0383751, Lalb_Chr10g0094631, Lalb_Chr05g0220251, Lalb_Chr05g0229131, Lalb_Chr17g0337571, Lalb_Chr21g0311161, Lalb_Chr03g0034861, Lalb_Chr20g0111181, Lalb_Chr25g0287811

Nutrient uptake > metal homeostasis (107):
Lalb_Chr00c01g0403791, Lalb_Chr01g0001311, Lalb_Chr01g0003431, Lalb_Chr01g0006121, Lalb_Chr01g0010391, Lalb_Chr01g0015881, Lalb_Chr02g0145321, Lalb_Chr02g0149591, Lalb_Chr02g0156391, Lalb_Chr03g0024691, Lalb_Chr03g0034071, Lalb_Chr03g0037171, Lalb_Chr03g0040441, Lalb_Chr03g0043401, Lalb_Chr04g0248651, Lalb_Chr04g0252041, Lalb_Chr04g0252061, Lalb_Chr04g0259141, Lalb_Chr04g0260431, Lalb_Chr05g0213921, Lalb_Chr05g0213931, Lalb_Chr05g0220491, Lalb_Chr05g0220501, Lalb_Chr05g0222091, Lalb_Chr05g0222381,
Lalb_Chr06g0163751, Lalb_Chr06g0165471, Lalb_Chr06g0170191, Lalb_Chr06g0170201, Lalb_Chr07g0177971, Lalb_Chr07g0180121, Lalb_Chr07g0184151, Lalb_Chr07g0191161, Lalb_Chr08g0239951, Lalb_Chr09g0323821, Lalb_Chr09g0327051, Lalb_Chr09g0329411, Lalb_Chr10g0105281, Lalb_Chr11g0067151, Lalb_Chr12g0199111, Lalb_Chr12g0207131, Lalb_Chr12g0207151, Lalb_Chr13g0290931, Lalb_Chr13g0291391, Lalb_Chr13g0291401, Lalb_Chr13g0297631, Lalb_Chr13g0303301, Lalb_Chr14g0366061, Lalb_Chr14g0370221, Lalb_Chr14g0372101,
Lalb_Chr14g0373971, Lalb_Chr14g0374401, Lalb_Chr14g0375651, Lalb_Chr15g0077671, Lalb_Chr15g0084861, Lalb_Chr15g0085461, Lalb_Chr15g0090231, Lalb_Chr16g0385951, Lalb_Chr16g0385961, Lalb_Chr17g0337931, Lalb_Chr17g0338021, Lalb_Chr17g0339251, Lalb_Chr17g0339261, Lalb_Chr17g0339271, Lalb_Chr17g0339281, Lalb_Chr17g0339291, Lalb_Chr17g0339301, Lalb_Chr17g0339311, Lalb_Chr17g0339321, Lalb_Chr17g0339341, Lalb_Chr17g0339351, Lalb_Chr18g0055831, Lalb_Chr18g0058751, Lalb_Chr19g0124941, Lalb_Chr19g0134721,
Lalb_Chr19g0138051, Lalb_Chr19g0138061, Lalb_Chr19g0139511, Lalb_Chr20g0108021, Lalb_Chr20g0108651, Lalb_Chr20g0110191, Lalb_Chr20g0118231, Lalb_Chr20g0119821, Lalb_Chr21g0306981, Lalb_Chr21g0306991, Lalb_Chr21g0310301, Lalb_Chr21g0311631, Lalb_Chr21g0313281, Lalb_Chr21g0317391, Lalb_Chr21g0317401, Lalb_Chr21g0317411, Lalb_Chr21g0317421, Lalb_Chr22g0350411, Lalb_Chr22g0350721, Lalb_Chr22g0353151, Lalb_Chr22g0357081, Lalb_Chr23g0265961, Lalb_Chr23g0268031, Lalb_Chr24g0394931, Lalb_Chr24g0395361,
Lalb_Chr24g0397101, Lalb_Chr25g0279151, Lalb_Chr25g0283071, Lalb_Chr25g0283081, Lalb_Chr25g0283091, Lalb_Chr25g0286951, Lalb_Chr25g0286961

Identifier: 25
Child terms with annotated genes: Nutrient uptake > nitrogen assimilation (71); Nutrient uptake > sulfur assimilation (16); Nutrient uptake > phosphorus assimilation (47); Nutrient uptake > metal homeostasis (107)
